Chloroalkane and chloroalkene degradation - Microbulbifer variabilis
KEGG pathway mvb00625
Organism: Microbulbifer variabilis (Prokaryotes > Bacteria > other Gammaproteobacteria > Microbulbifer)
The steps and any description are KEGG's general ones. This genome's genes are matched to them by orthology.
Only part of this genome's gene assignments is listed here.
Class: Metabolism > Xenobiotics biodegradation and metabolism

## Reactions
- 1,2-Dichloroethane => 2-Chloroethanol. 1,2-Dichloroethane + H2O <=> 2-Chloroethanol + Hydrochloric acid (R05284, EC 3.8.1.5). Catalysed by haloalkane dehalogenase: MJO52_14470.
- Chloroacetaldehyde => Chloroacetic acid. Chloroacetaldehyde + NAD+ + H2O <=> Chloroacetic acid + NADH + H+ (R05286, EC 1.2.1.3). Catalysed by aldehyde dehydrogenase (NAD+): MJO52_05565, MJO52_06915, MJO52_17625.
- trans-1,3-Dichloropropene => trans-3-Chloro-2-propene-1-ol. trans-1,3-Dichloropropene + H2O <=> trans-3-Chloro-2-propene-1-ol + Hydrochloric acid (R05367, EC 3.8.1.5). Catalysed by haloalkane dehalogenase: MJO52_14470.
- trans-3-Chloro-2-propene-1-ol => trans-3-Chloroallyl aldehyde. trans-3-Chloro-2-propene-1-ol + NAD+ <=> trans-3-Chloroallyl aldehyde + NADH + H+ (R05233, EC 1.1.1.1). Catalysed by S-(hydroxymethyl)glutathione dehydrogenase / alcohol dehydrogenase: MJO52_17890.
- trans-3-Chloroallyl aldehyde => trans-3-Chloroacrylic acid. trans-3-Chloroallyl aldehyde + H2O <=> trans-3-Chloroacrylic acid + 2 H+ (R05237, EC 1.2.1.3). Catalysed by aldehyde dehydrogenase (NAD+): MJO52_05565, MJO52_06915, MJO52_17625.
- cis-1,3-Dichloropropene => cis-3-Chloro-2-propene-1-ol. cis-1,3-Dichloropropene + H2O <=> cis-3-Chloro-2-propene-1-ol + Hydrochloric acid (R05368, EC 3.8.1.5). Catalysed by haloalkane dehalogenase: MJO52_14470.
- cis-3-Chloro-2-propene-1-ol => cis-3-Chloroallyl aldehyde. cis-3-Chloro-2-propene-1-ol + NAD+ <=> cis-3-Chloroallyl aldehyde + NADH + H+ (R05234, EC 1.1.1.1). Catalysed by S-(hydroxymethyl)glutathione dehydrogenase / alcohol dehydrogenase: MJO52_17890.
- cis-3-Chloroallyl aldehyde => cis-3-Chloroacrylic acid. cis-3-Chloroallyl aldehyde + H2O <=> cis-3-Chloroacrylic acid + 2 H+ (R05238, EC 1.2.1.3). Catalysed by aldehyde dehydrogenase (NAD+): MJO52_05565, MJO52_06915, MJO52_17625.
